Organism: Niallia nealsonii. Proteins placed by automatic annotation (unreviewed entries).

Other members. Genes: CWS01_06705 (A0A2N0Z4S3)

Pathway: phosphatidylethanolamine biosynthesis (phospholipid metabolism) in Niallia nealsonii.
